UDP-D-apiose biosynthesis

Organism: Jatropha curcas
Source: Plant Reactome R-JCU-5654894; GO: UDP-D-apiose biosynthetic process (GO:0033352)

Inferred computationally, by protein orthology, from the curated rice pathway; names of forms and residue numbers follow that pathway's proteins.

Part of: Carbohydrate metabolism

Steps:

Reaction 1: UDP-?-D-glucuronate [cytosol]->UDP-alpha-D-apiose [cytosol]
Equation: UDP-?-D-glucuronate + H+ → UDP-alpha-D-apiose + CO2
Location: cytosol
Catalyst: Homologues of UDP-D-apiose/UDP-D-xylose synthase (LOC_Os01g73790), catalytic activity
Where:
  UDP-?-D-glucuronate = UDP-alpha-D-glucuronate(3-)
  Homologues of UDP-D-apiose/UDP-D-xylose synthase (LOC_Os01g73790) = any of JcCB0652571.10, JcCA0139011.10

Participating genes (2): JcCA0139011.10, JcCB0652571.10